Organism: Blautia obeum. Proteins placed by automatic annotation (unreviewed entries).

Sub-pathway: CO(2) and NH(3) from urea (urease route)
Step 1 of 1: urease (EC 3.5.1.5). Genes: ureA_2 (ROSSTS7063_00144, A0A564UVN7), ureC (ROSSTS7063_00142, A0A564UW39), ureA_1 (ROSSTS7063_00143, A0A564UWQ2)
  urea + 2 H2O + H(+) = hydrogencarbonate + 2 NH4(+) [RHEA:20557]

Pathway: urea degradation (nitrogen metabolism) in Blautia obeum.
